Protoheme biosynthesis in Bradyrhizobium hipponense

Class: Porphyrin-containing compound metabolism. Proteins placed by automatic annotation (unreviewed entries).

Sub-pathway: protoheme from protoporphyrin-IX
Step 1 of 1: protoporphyrin ferrochelatase (EC 4.98.1.1); coproporphyrin ferrochelatase (EC 4.99.1.9). Genes: hemH (FXV83_25390, A0A5S4YHA2), hemH (FXV83_17715, A0A5S4YLC9)
  heme b + 2 H(+) = protoporphyrin IX + Fe(2+) [RHEA:22584]
  Fe-coproporphyrin III + 2 H(+) = coproporphyrin III + Fe(2+) [RHEA:49572]
